Organism: Halotia branconii CENA392, genome GCF_029953635.1 (Cyanobacteriota); 5 of 6 orthologous groups of one pathway present.

- GdhA, Glutamate dehydrogenase (COG0334; EC 1.4.1.2;EC 1.4.1.4): QI031_RS04290 (WP_281483978.1, 353 aa), QI031_RS29080 (WP_281483015.1, 429 aa)
- GlnA, Glutamine synthetase (COG0174; EC 6.3.1.2): QI031_RS18980 (WP_281481214.1, 471 aa)
- GltB1, Glutamate synthase domain 1 (COG0067; EC 1.4.1.13): QI031_RS02670 (WP_281483683.1, 1552 aa)
- GltB2, Glutamate synthase domain 2 (COG0069; EC 1.4.1.13): QI031_RS02670 (WP_281483683.1, 1552 aa)
- GltB3, Glutamate synthase domain 3 (COG0070; EC 1.4.1.13): QI031_RS02670 (WP_281483683.1, 1552 aa)
Not found in this genome: GltD (COG0493)

Pathway or system: Glutamine biosynthesis.
